Vitamin B12 metabolism in Klebsiella oxytoca ICU1 2b
Subsystem of AGORA2 Klebsiella oxytoca ICU1 2b, a genome-scale metabolic model of Klebsiella oxytoca ICU1 2b, version 2.01. It holds 26 reactions and 18 genes.
Reactions are grouped by the subsystem they have in other AGORA2 strains.

1. Cobinamide adenyltransferase, EC 2.5.1.17
   ATP + Cobinamide + H+ ⇌ Adenosyl cobinamide + triphosphate(5-)  (cytoplasm)
   Genes: Klebsiella_oxytoca_ICU1_2b__.RAST.CDS.466 or Klebsiella_oxytoca_ICU1_2b__.RAST.CDS.1586

2. Adenosyl cobinamide kinase, EC 2.7.1.156
   Adenosyl cobinamide + ATP → Adenosyl cobinamide phosphate + ADP + H+  (cytoplasm)
   Genes: Klebsiella_oxytoca_ICU1_2b__.RAST.CDS.4388

3. Adenosyl cobinamide phosphate guanyltransferase, EC 2.7.1.156
   Adenosyl cobinamide phosphate + GTP + H+ → Adenosine-GDP-cobinamide + Diphosphate  (cytoplasm)
   Genes: Klebsiella_oxytoca_ICU1_2b__.RAST.CDS.4388

4. Adenosylcobalamin 5-phosphate synthase, EC 3.1.3.73
   Adenosine-GDP-cobinamide + N1-(alpha-D-ribosyl)-5,6-dimethylbenzimidazole → Adenosylcobalamin + GMP + H+  (cytoplasm)
   Genes: Klebsiella_oxytoca_ICU1_2b__.RAST.CDS.2987

5. Adenosyl cobinamide kinase (GTP), EC 2.7.1.156
   Adenosyl cobinamide + GTP → Adenosyl cobinamide phosphate + GDP + H+  (cytoplasm)
   Genes: Klebsiella_oxytoca_ICU1_2b__.RAST.CDS.4388

6. NADH cobIIalamin oxidoreductase, EC 1.16.1.4
   2 Cob(I)alamin + H+ + NAD+ ⇌ 2 Cob(II)alamin + NADH  (cytoplasm)
   Genes: Klebsiella_oxytoca_ICU1_2b__.RAST.CDS.4424

7. precorrin-8X methylmutase, EC 5.4.1.2
   cobalt-precorrin 8 ⇌ Cobyrinate  (cytoplasm)
   Genes: Klebsiella_oxytoca_ICU1_2b__.RAST.CDS.4403

8. Oxygen Independent coproporphyrinogen-III oxidase, EC 1.3.99.22
   2 S-Adenosyl-L-methionine + Coproporphyrinogen III → 2 CO2 + 2 5-Deoxyadenosine + 2 L-methionine + Protoporphyrinogen IX  (cytoplasm)
   Genes: Klebsiella_oxytoca_ICU1_2b__.RAST.CDS.5505

9. protoporphyrinogen oxidase (anaerobic), EC 1.3.3.4
   3 Fumarate + Protoporphyrinogen IX → Protoporphyrin + 3 Succinate  (cytoplasm)
   Genes: Klebsiella_oxytoca_ICU1_2b__.RAST.CDS.3817

10. cob(I)yrinic acid a,c-diamide adenosyltransferase, EC 2.5.1.17
   ATP + Cob(I)yrinate a,c diamide + H+ → Adenosyl cobyrinate diamide + triphosphate(5-)  (cytoplasm)
   Genes: Klebsiella_oxytoca_ICU1_2b__.RAST.CDS.1586 or Klebsiella_oxytoca_ICU1_2b__.RAST.CDS.466

11. adenosylcobyric acid synthase (glutamine-hydrolysing), EC 6.3.5.10
   Adenosyl cobyrinate diamide + 4 ATP + 4 L-glutamine + 4 H2O → adenosyl-cobyric acid + 4 ADP + 4 L-glutamate + 4 H+ + 4 phosphate  (cytoplasm)
   Genes: Klebsiella_oxytoca_ICU1_2b__.RAST.CDS.4389

12. adenosylcobinamide-phosphate synthase, EC 6.3.1.10
   adenosyl-cobyric acid + 1-Aminopropan-2-ol + ATP → Adenosyl cobinamide + ADP + H+ + phosphate  (cytoplasm)
   Genes: Klebsiella_oxytoca_ICU1_2b__.RAST.CDS.4404

13. adenosylcobinamide-phosphate synthase, EC 6.3.1.10
   adenosyl-cobyric acid + D-1-Aminopropan-2-ol O-phosphate + ATP → Adenosyl cobinamide phosphate + ADP + H+ + phosphate  (cytoplasm)
   Genes: Klebsiella_oxytoca_ICU1_2b__.RAST.CDS.4404

14. precorrin-3B C17-methyltransferase, EC 2.1.1.131
   S-Adenosyl-L-methionine + Precorrin 3B → S-Adenosyl-L-homocysteine + 3 H+ + Precorrin 4  (cytoplasm)
   Genes: Klebsiella_oxytoca_ICU1_2b__.RAST.CDS.4397

15. S adenosyl L methionine precorrin 1 C methyltransferase
   S-Adenosyl-L-methionine + Precorrin 1 ⇌ S-Adenosyl-L-homocysteine + dihydrosirohydrochlorin  (cytoplasm)
   Genes: Klebsiella_oxytoca_ICU1_2b__.RAST.CDS.5041 or Klebsiella_oxytoca_ICU1_2b__.RAST.CDS.4331

16. S adenosyl L methionine uroporphyrinogen III C methyltransferase
   S-Adenosyl-L-methionine + Uroporphyrinogen III ⇌ S-Adenosyl-L-homocysteine + H+ + Precorrin 1  (cytoplasm)
   Genes: Klebsiella_oxytoca_ICU1_2b__.RAST.CDS.5041 or Klebsiella_oxytoca_ICU1_2b__.RAST.CDS.4331

17. precorrin-2 C20-methyltransferase, EC 2.1.1.130
   S-Adenosyl-L-methionine + dihydrosirohydrochlorin → S-Adenosyl-L-homocysteine + H+ + Precorrin 3 A  (cytoplasm)
   Genes: Klebsiella_oxytoca_ICU1_2b__.RAST.CDS.4394

18. precorrin-4 C11-methyltransferase, EC 2.1.1.133
   S-Adenosyl-L-methionine + Precorrin 4 → S-Adenosyl-L-homocysteine + H+ + Precorrin 5  (cytoplasm)
   Genes: Klebsiella_oxytoca_ICU1_2b__.RAST.CDS.4399

19. precorrin-8X methylmutase, EC 5.4.1.2
   H+ + Precorrin 8 → Hydrogenobyrinate  (cytoplasm)
   Genes: Klebsiella_oxytoca_ICU1_2b__.RAST.CDS.4403

20. alpha-ribazole 5-phosphate phosphatase, EC 3.1.3.-
   N1-(5-Phospho-alpha-D-ribosyl)-5,6-dimethylbenzimidazole + H2O → phosphate + N1-(alpha-D-ribosyl)-5,6-dimethylbenzimidazole  (cytoplasm)
   Genes: Klebsiella_oxytoca_ICU1_2b__.RAST.CDS.1503

21. sirohydrochlorin cobaltochelatase, irreversible, EC 4.99.1.3
   Co2+ + sirohydrochlorin → cobalt-precorrin 2 + H+  (cytoplasm)
   Genes: Klebsiella_oxytoca_ICU1_2b__.RAST.CDS.4395

22. precorrin-2 C20-methyltransferase, EC 2.1.1.130
   S-Adenosyl-L-methionine + cobalt-precorrin 2 → S-Adenosyl-L-homocysteine + cobalt-precorrin 3 + H+  (cytoplasm)
   Genes: Klebsiella_oxytoca_ICU1_2b__.RAST.CDS.4394

23. precorrin-3B C17-methyltransferase, EC 2.1.1.131
   S-Adenosyl-L-methionine + cobalt-precorrin 3 → S-Adenosyl-L-homocysteine + cobalt-precorrin 4  (cytoplasm)
   Genes: Klebsiella_oxytoca_ICU1_2b__.RAST.CDS.4397

24. precorrin-4 C11-methyltransferase, EC 2.1.1.133
   S-Adenosyl-L-methionine + cobalt-precorrin 4 → S-Adenosyl-L-homocysteine + cobalt-precorrin 5 + H+  (cytoplasm)
   Genes: Klebsiella_oxytoca_ICU1_2b__.RAST.CDS.4399

25. sirohydrochlorin ferrochelatase, EC 2.1.1.107, 1.3.1.76, 4.99.1.4
   Fe2+ + sirohydrochlorin → 3 H+ + Siroheme  (cytoplasm)
   Genes: Klebsiella_oxytoca_ICU1_2b__.RAST.CDS.4395 or Klebsiella_oxytoca_ICU1_2b__.RAST.CDS.5041 or Klebsiella_oxytoca_ICU1_2b__.RAST.CDS.4331

26. threonine-phosphate decarboxylase, EC 4.1.1.81
   H+ + L-Threonine O-3-phosphate → D-1-Aminopropan-2-ol O-phosphate + CO2  (cytoplasm)
   Genes: Klebsiella_oxytoca_ICU1_2b__.RAST.CDS.4430